Organism: Chromohalobacter marismortui. Proteins placed by automatic annotation (unreviewed entries).

Sub-pathway: 2-hydroxy-3-oxobutyl phosphate from D-ribulose 5-phosphate
Step 1 of 1: 3,4-dihydroxy-2-butanone-4-phosphate synthase (EC 4.1.99.12). Genes: ribB (C8E00_106145, A0A4R7NIN2)
  D-ribulose 5-phosphate = (2S)-2-hydroxy-3-oxobutyl phosphate + formate + H(+) [RHEA:18457]

Sub-pathway: 5-amino-6-(D-ribitylamino)uracil from GTP
Step 1 of 4: GTP cyclohydrolase II (EC 3.5.4.25). Genes: ribA (C8E00_104255, A0A4R7NML9), ribA (C8E00_10171, A0A4R7NUA6)
  GTP + 4 H2O = 2,5-diamino-6-hydroxy-4-(5-phosphoribosylamino)-pyrimidine + formate + 2 phosphate + 3 H(+) [RHEA:23704]
Step 2 of 4: diaminohydroxyphosphoribosylaminopyrimidine deaminase (EC 3.5.4.26); 5-amino-6-(5-phosphoribosylamino)uracil reductase (EC 1.1.1.193). Genes: C8E00_106146 (A0A4R7NIM8)
  2,5-diamino-6-hydroxy-4-(5-phosphoribosylamino)-pyrimidine + H2O + H(+) = 5-amino-6-(5-phospho-D-ribosylamino)uracil + NH4(+) [RHEA:21868]
  5-amino-6-(5-phospho-D-ribitylamino)uracil + NADP(+) = 5-amino-6-(5-phospho-D-ribosylamino)uracil + NADPH + H(+) [RHEA:17845]

Sub-pathway: riboflavin from 2-hydroxy-3-oxobutyl phosphate and 5-amino-6-(D-ribitylamino)uracil
Step 1 of 2: 6,7-dimethyl-8-ribityllumazine synthase (EC 2.5.1.78). Genes: ribH (C8E00_106144, A0A4R7NIN5)
  (2S)-2-hydroxy-3-oxobutyl phosphate + 5-amino-6-(D-ribitylamino)uracil = 6,7-dimethyl-8-(1-D-ribityl)lumazine + phosphate + 2 H2O + H(+) [RHEA:26152]

Pathway: riboflavin biosynthesis (cofactor biosynthesis) in Chromohalobacter marismortui.
